# RNA polymerase - Microcebus murinus (gray mouse lemur)
KEGG pathway mmur03020
Organism: Microcebus murinus (gray mouse lemur) (Eukaryotes > Animals > Mammals > Primates)
Genes are placed on KEGG's reference pathway by orthology. The organism may not use every step.
Class: Genetic Information Processing > Transcription

Genes
* POLR1A (105876612): DNA-directed RNA polymerase I subunit RPA1 [K02999; EC 2.7.7.6]
* POLR1H (105855371): DNA-directed RNA polymerase I subunit RPA12 [K03000]
* POLR1B (105859186): DNA-directed RNA polymerase I subunit RPA2 [K03002; EC 2.7.7.6]
* POLR1F (105880187): DNA-directed RNA polymerase I subunit RPA43 [K03004]
* POLR1E (105873816): DNA-directed RNA polymerase I subunit RPA49 [K03005]
* POLR2A (105877596): DNA-directed RNA polymerase II subunit RPB1 [K03006; EC 2.7.7.6]
* POLR2L (105874089): DNA-directed RNA polymerases I, II, and III subunit RPABC5 isoform X1 [K03007]
* POLR2J (105868351): DNA-directed RNA polymerase II subunit RPB11-a [K03008]
* 105881545: DNA-directed RNA polymerase II subunit RPB11-a-like [K03008]
* POLR2K (105869910): DNA-directed RNA polymerases I, II, and III subunit RPABC4 [K03009]
* POLR2B (105867844): LOW QUALITY PROTEIN: DNA-directed RNA polymerase II subunit RPB2 [K03010; EC 2.7.7.6]
* POLR2C (105863883): DNA-directed RNA polymerase II subunit RPB3 [K03011]
* POLR2D (105857519): DNA-directed RNA polymerase II subunit RPB4 [K03012]
* POLR2E (105860767): DNA-directed RNA polymerases I, II, and III subunit RPABC1 isoform X1 [K03013]
* POLR2F (105858596): DNA-directed RNA polymerases I, II, and III subunit RPABC2 [K03014]
* POLR2G (105878582): DNA-directed RNA polymerase II subunit RPB7 [K03015]
* POLR2H (105855761): DNA-directed RNA polymerases I, II, and III subunit RPABC3 isoform X1 [K03016]
* POLR2I (105876890): DNA-directed RNA polymerase II subunit RPB9 [K03017]
* POLR3A (105870120): DNA-directed RNA polymerase III subunit RPC1 [K03018; EC 2.7.7.6]
* POLR3K (105856253): DNA-directed RNA polymerase III subunit RPC11 [K03019]
* 105859845: DNA-directed RNA polymerases I and III subunit RPAC2 [K03020]
* POLR3B (105875609): DNA-directed RNA polymerase III subunit RPC2 [K03021; EC 2.7.7.6]
* POLR3H (105858524): DNA-directed RNA polymerase III subunit RPC8 [K03022]
* POLR3C (105869821): DNA-directed RNA polymerase III subunit RPC3 [K03023]
* POLR3GL (105869833): DNA-directed RNA polymerase III subunit RPC7 [K03024]
* POLR3G (105880444): DNA-directed RNA polymerase III subunit RPC7 [K03024]
* POLR3F (105879667): DNA-directed RNA polymerase III subunit RPC6 [K03025]
* POLR3D (105857142): DNA-directed RNA polymerase III subunit RPC4 [K03026]
* POLR1C (105875815): DNA-directed RNA polymerases I and III subunit RPAC1 [K03027]
* POLR3E (105879741): DNA-directed RNA polymerase III subunit RPC5 [K14721]
* POLR2M (105881399): DNA-directed RNA polymerase II subunit GRINL1A [K21987]
* CRCP (105871009): DNA-directed RNA polymerase III subunit RPC9 [K25304]
* POLR1G (105869528): DNA-directed RNA polymerase I subunit RPA34 [K25436]
